Organism: Daucus carota

Inferred computationally, by protein orthology, from the curated rice pathway; names of forms and residue numbers follow that pathway's proteins.

Steps:

Step 1. 2'-hydroxygenistein+dimethylallyl-PP->2,3-dehydrokievitone+diphosphate
Inputs: 2'-hydroxygenistein + DMAPP
Outputs: 2,3-dehydrokievitone + PPi
Compartment: cytosol
Catalyst: LOC108219876 [plastid stroma], dimethylallyltranstransferase activity (EC 2.5.1.1)
Where:
  DMAPP = prenyl diphosphate

Participating genes (1): LOC108219876

These steps make up the pathway: Kievitone biosynthesis
Plant Reactome R-DCA-1119569

Part of: Secondary metabolism